Organism: Solanum tuberosum
Source: MapMan bin assignment (Mercator4 v7, UniTato)

Genes assigned to this bin (4):
Soltu.DM.01G035910, Soltu.DM.01G035900, Soltu.DM.01G035920, Soltu.DM.10G030320

MapMan bin: 24 > 2 > 2 > 19
Identifier: 24.2.2.19
Parent bin: Solute transport > carrier-mediated transport > MFS-type transporter superfamily
